Organism: Chondrus crispus
Source: MapMan bin assignment (Mercator4 X4, Ensembl Plants 39)

Genes assigned to this bin (1):
- CHC_T00009520001 (Translation initiation factor eIF3, subunit B)

MapMan bin: Protein biosynthesis > translation initiation > pre-initiation complex (PIC) > eIF3 mRNA-to-PIC binding complex > eIF3b component
Identifier: 17.3.1.6.2
Parent bin: Protein biosynthesis > translation initiation > pre-initiation complex (PIC) > eIF3 mRNA-to-PIC binding complex
